Pathway: Drug metabolism - other enzymes - Apis laboriosa (Himalayan honeybee)
KEGG pathway alab00983
Organism: Apis laboriosa (Himalayan honeybee) (Eukaryotes > Animals > Insects > Hymenoptera)
Projected from a reference pathway through KEGG orthologs, so not all of it need apply to this organism.
Class: Metabolism > Xenobiotics biodegradation and metabolism

[Reactions]
* 5'-Deoxy-5-fluorocytidine => Doxifluridine (JP19/INN). 5'-Deoxy-5-fluorocytidine + H2O <=> 5'-Deoxy-5-fluorouridine + Ammonia (R08221, EC 3.5.4.5). Catalysed by cytidine deaminase: 122718210.
* Fluorouracil (JP19/USP/INN) => 5,6-Dihydro-5-fluorouracil. 5-FU + NADPH + H+ <=> 5,6-Dihydro-5-fluorouracil + NADP+ (R08226, EC 1.3.1.2). Catalysed by dihydropyrimidine dehydrogenase (NADP+): su(r) (122711986).
* 5,6-Dihydro-5-fluorouracil => alpha-Fluoro-beta-ureidopropionic acid. 5,6-Dihydro-5-fluorouracil + H2O <=> alpha-Fluoro-beta-ureidopropionic acid (R08227, EC 3.5.2.2). Catalysed by dihydropyrimidinase: CRMP (122720592).
* alpha-Fluoro-beta-ureidopropionic acid => alpha-Fluoro-beta-alanine. alpha-Fluoro-beta-ureidopropionic acid + H2O <=> alpha-Fluoro-beta-alanine + CO2 + Ammonia (R08228, EC 3.5.1.6). Catalysed by beta-ureidopropionase: pyd3 (122711465).
* Fluorouracil (JP19/USP/INN) <=> 5-Fluorouridine. 5-FU + alpha-D-Ribose 1-phosphate <=> 5-Fluorouridine + Orthophosphate (R08229, EC 2.4.2.3). Catalysed by uridine phosphorylase: 122719066.
* 5-Fluorouridine => 5-Fluorouridine monophosphate. 5-Fluorouridine + ATP <=> 5-Fluorouridine monophosphate + ADP (R08232, EC 2.7.1.48). Catalysed by uridine kinase: Uck (122716425), l(2)k01209 (122720355).
* 5-Fluorouridine monophosphate => 5-Fluorouridine diphosphate. ATP + 5-Fluorouridine monophosphate <=> ADP + 5-Fluorouridine diphosphate (R11891, EC 2.7.4.14). Catalysed by UMP-CMP kinase: Dak1 (122718795).
* 5-Fluorouridine diphosphate => 5-Fluorodeoxyuridine diphosphate. 5-Fluorodeoxyuridine diphosphate + Thioredoxin disulfide + H2O <=> 5-Fluorouridine diphosphate + Thioredoxin (R11893, EC 1.17.4.1). Catalysed by ribonucleoside-diphosphate reductase subunit M1: RnrL (122719205); ribonucleoside-diphosphate reductase subunit M2: RnrS (122713804).
* 5-Fluorodeoxyuridine diphosphate => 5-Fluorodeoxyuridine triphosphate. ATP + 5-Fluorodeoxyuridine diphosphate <=> ADP + 5-Fluorodeoxyuridine triphosphate (R11895, EC 2.7.4.6). Catalysed by nucleoside-diphosphate kinase: awd (122710596), nmdyn-D7 (122719618), 122719872.
* 5-Fluorodeoxyuridine monophosphate => 5-Fluorodeoxyuridine diphosphate. ATP + 5-Fluorodeoxyuridine monophosphate <=> ADP + 5-Fluorodeoxyuridine diphosphate (R11892, EC 2.7.4.14). Catalysed by UMP-CMP kinase: Dak1.
* 5-Fluorouridine diphosphate => 5-Fluorouridine triphosphate. ATP + 5-Fluorouridine diphosphate <=> ADP + 5-Fluorouridine triphosphate (R11894, EC 2.7.4.6). Catalysed by nucleoside-diphosphate kinase: awd, nmdyn-D7, 122719872.
* Fluorouracil (JP19/USP/INN) => 5-Fluorouridine monophosphate. 5-FU + 5-Phospho-alpha-D-ribose 1-diphosphate <=> 5-Fluorouridine monophosphate + Diphosphate (R08231, EC 2.4.2.10). Catalysed by uridine monophosphate synthetase: r-l (122711168).
* Mercaptopurine (INN) => 6-Thiourate. 6-Mercaptopurine + 2 H2O + 2 Oxygen <=> 6-Thiourate + 2 Hydrogen peroxide (R08235, EC 1.17.3.2). Catalysed by xanthine dehydrogenase/oxidase: ry (122716316), 122717249.
* 6-Thioinosine-5'-monophosphate => 6-Thioxanthine 5'-monophosphate. 6-Thioinosine-5'-monophosphate + NAD+ + H2O <=> 6-Thioxanthine 5'-monophosphate + NADH + H+ (R08240, EC 1.1.1.205). Catalysed by IMP dehydrogenase: ras (122714820).
* 6-Thioxanthine 5'-monophosphate => 6-Thioguanosine monophosphate. 6-Thioxanthine 5'-monophosphate + ATP + L-Glutamine + H2O <=> 6-Thioguanosine monophosphate + AMP + Diphosphate + L-Glutamate (R08244, EC 6.3.5.2). Catalysed by GMP synthase (glutamine-hydrolysing): bur (122714316).
* 6-Mercaptopurine ribonucleoside triphosphate => 6-Thioinosine-5'-monophosphate. 6-Mercaptopurine ribonucleoside triphosphate + H2O <=> 6-Thioinosine-5'-monophosphate + Diphosphate (R08243, EC 3.6.1.66). Catalysed by XTP/dITP diphosphohydrolase: 122716160.
* Hepatotoxins => R-S-Glutathione. Hepatotoxins + Glutathione <=> R-S-Glutathione (R11905, EC 2.5.1.18). Catalysed by glutathione S-transferase: 122715950, gfzf (122712459), 122718979, 122720119, 122714585, 122719687.
* SN-38 => SN38 glucuronide. SN-38 + UDP-glucuronate <=> SN38 glucuronide + UDP (R08259, EC 2.4.1.17). Catalysed by glucuronosyltransferase: 122715970, 122716461, 122716484, 122716781, 122710818, 122720016, 122721137, 122721150, 122719709.
* SN38 glucuronide => SN-38. SN38 glucuronide + H2O <=> SN-38 + D-Glucuronate (R08260, EC 3.2.1.31). Catalysed by beta-glucuronidase: 122717361.
